Organism: Sequoiadendron giganteum
Source: MapMan bin assignment (PLAZA 5.0)

Genes assigned to this bin (1):
- SEGI_23667

MapMan bin: Phytohormone action > signalling peptides > NCRP (non-cysteine-rich-peptide) category > phytosulfokine activity > pythosulfokine peptide receptor (PSKR)
Identifier: 11.10.1.2.2
Parent bin: Phytohormone action > signalling peptides > NCRP (non-cysteine-rich-peptide) category > phytosulfokine activity
